Organism: Mycolicibacterium aromaticivorans JS19b1 = JCM 16368. Proteins placed by automatic annotation (unreviewed entries).

Sub-pathway: FAD from FMN
Step 1 of 1: FAD synthase (EC 2.7.7.2); riboflavin kinase (EC 2.7.1.26). Genes: Y900_002895 (A0A064CGQ1)
  FMN + ATP + H(+) = FAD + diphosphate [RHEA:17237]
  riboflavin + ATP = FMN + ADP + H(+) [RHEA:14357]

Pathway: FAD biosynthesis (cofactor biosynthesis) in Mycolicibacterium aromaticivorans JS19b1 = JCM 16368.
